One subsystem of 2591848.3 (emmamglass/ProbioticsAndWomensHealth), a genome-scale metabolic model of Tsukamurella sputi: 17 reactions and 20 genes.
The model file names no subsystems; reactions are grouped by the subsystem or pathway that their identifiers have in BiGG, VMH, KEGG or MetaCyc, so a group may be only a fragment of its pathway.
The model names genes by KEGG entries, such as rmg:Rhom172_1941. These are probably homologs, not this organism's own genes.

1. chitobiose N-acetylglucosaminohydrolase, EC 3.2.1.52
   Chitobiose + H2O <-> 2 N-Acetyl-beta-D-glucosamine  (cytosol)
   Genes: rmg:Rhom172_1941 or tsm:ASU32_02295

2. Protein-N(pai)-phosphohistidine:sugar N(pai)-phosphotransferase, EC 2.7.1.69
   Protein N-pros-phosphohistidine + N-Acetyl-beta-D-glucosamine <-> N-Acetyl-D-glucosamine 6-phosphate + Protein histidine  (cytosol)
   Genes: tsm:ASU32_04190 or tsm:ASU32_04195

3. N-Acetyl-D-glucosamine-6-phosphate amidohydrolase, EC 3.5.1.25
   H2O + N-Acetyl-D-glucosamine 6-phosphate <-> D-Glucosamine phosphate + Acetate  (cytosol)
   Genes: tsm:ASU32_04185

4. Atp:D-Glucosamine 6-Phosphotransferase, EC 2.7.1.1, 2.7.1.8
   GLUM + ATP <-> ADP + H+ + D-Glucosamine phosphate  (cytosol)
   Genes: tsm:ASU32_11120

5. D-Glucosamine-6-Phosphate Aminohydrolase (Ketol Isomerizing), EC 3.5.99.6
   H2O + D-Glucosamine phosphate <-> NH3 + 6-O-phosphonato-beta-D-fructofuranose  (cytosol)
   Genes: tsm:ASU32_03215

6. Phosphoglucosamine Mutase, EC 5.4.2.10
   D-Glucosamine phosphate <-> D-Glucosamine1-phosphate  (cytosol)
   Genes: tsm:ASU32_18675

7. Glucosamine-1-Phosphate N-Acetyltransferase, EC 2.3.1.157
   D-Glucosamine1-phosphate + Acetyl-CoA -> CoA + H+ + N-Acetyl-D-glucosamine1-phosphate  (cytosol)
   Genes: tsm:ASU32_05500

8. Udp-N-Acetylglucosamine Diphosphorylase, EC 2.7.7.23
   N-Acetyl-D-glucosamine1-phosphate + UTP <-> PPi + UDP-N-acetylglucosamine  (cytosol)
   Genes: tsm:ASU32_05500

9. Phosphoenolpyruvate:Udp-N-Acetyl-D-Glucosamine 1-Carboxyvinyl-Transferase, EC 2.5.1.7
   UDP-N-acetylglucosamine + Phosphoenolpyruvate -> UDP-N-acetylglucosamine enolpyruvate + Phosphate  (cytosol)
   Genes: cmp:Cha6605_0287 or tsm:ASU32_07100 or mik:FOE78_13860

10. UDP-N-acetylmuramate:NADP+ oxidoreductase, EC 1.1.1.158, 1.3.1.98
   NADP + UDP-MurNAc <-> NADPH + H+ + UDP-N-acetylglucosamine enolpyruvate  (cytosol)
   Genes: tsm:ASU32_20820

11. UDP-N-acetylmuramate:NADP+ oxidoreductase, EC 1.1.1.158, 1.3.1.98
   UDP-MurNAc + NAD <-> NADH + H+ + UDP-N-acetylglucosamine enolpyruvate  (cytosol)
   Genes: tsm:ASU32_20820

12. UDP-N-acetyl-D-glucosamine 2-epimerase, EC 5.1.3.14
   UDP-N-acetylglucosamine <-> UDP-N-acetyl-D-mannosamine  (cytosol)

13. N-Acetylmuramate 6-Phosphate Hydro-Lyase (N-Acetyl-D-Glucosamine 6-Phosphate Forming), EC 4.2.1.126
   2-acetamido-3-O-[(1R)-1-carboxylatoethyl]-2-deoxy-6-O-phosphonato-beta-D-glucopyranose + H2O <-> D-Lactate + N-Acetyl-D-glucosamine 6-phosphate  (cytosol)
   Genes: tsm:ASU32_04220

14. Protein-N(pai)-phosphohistidine:sugar N(pai)-phosphotransferase, EC 2.7.1.69
   N-Acetylmuramate + Protein N-pros-phosphohistidine <-> 2-acetamido-3-O-[(1R)-1-carboxylatoethyl]-2-deoxy-6-O-phosphonato-beta-D-glucopyranose + Protein histidine  (cytosol)
   Genes: tsm:ASU32_04200

15. CDP-4-dehydro-3,6-dideoxy-D-glucose:NAD+ 3-oxydoreductase, EC 1.17.1.1
   CDP-4-dehydro-3,6-dideoxy-D-glucose + H2O + NAD <-> CDP-4-dehydro-6-deoxy-D-glucose + NADH + H+  (cytosol)
   Genes: mmob:F6R98_02640 or crz:D1345_04370 or afj:AFERRID_21030

16. CDP-4-dehydro-3,6-dideoxy-D-glucose:NADP+ 3-oxydoreductase, EC 1.17.1.1
   H2O + NADP + CDP-4-dehydro-3,6-dideoxy-D-glucose <-> NADPH + H+ + CDP-4-dehydro-6-deoxy-D-glucose  (cytosol)
   Genes: mmob:F6R98_02640 or crz:D1345_04370 or afj:AFERRID_21030

17. rxn07474, EC 2.6.1.87, 2.6.1.92
   UDP-L-Ara4O + L-Glutamate <-> UDP-L-Ara4N + 2-Oxoglutarate  (cytosol)
   Genes: dol:Dole_2465 or arg:QT11_C0001G0506

Genes: rmg:Rhom172_1941, tsm:ASU32_02295, cmp:Cha6605_0287, tsm:ASU32_07100, mik:FOE78_13860, tsm:ASU32_04190, tsm:ASU32_04195, tsm:ASU32_04185, mmob:F6R98_02640, crz:D1345_04370, afj:AFERRID_21030, tsm:ASU32_04200, tsm:ASU32_04220, tsm:ASU32_11120, tsm:ASU32_20820, tsm:ASU32_05500, tsm:ASU32_03215, tsm:ASU32_18675, dol:Dole_2465, arg:QT11_C0001G0506

Subsystem: Amino sugar and nucleotide sugar metabolism